One subsystem of EMBL GEMs Clostridium estertheticum subsp estertheticum DSM 8809, a genome-scale metabolic model of Clostridium estertheticum subsp estertheticum DSM 8809: 88 reactions and 91 genes.
The model file names no subsystems; reactions are grouped by the subsystem or pathway that their identifiers have in BiGG, VMH, KEGG or MetaCyc, so a group may be only a fragment of its pathway.

reaction | equation | compartment | EC | gene rule | PMID
5-dehydro-D-gluconate reductase | 5-Dehydro-D-gluconate + H+ + NADPH <-> D-Gluconate + NADP+ | cytosol | 1.1.1.69 | LL032_RS05875 [WP_071611264_1] | -
Arbutin 6-phosphate glucohydrolase | Arbutin 6-phosphate + H2O -> D-Glucose 6-phosphate + Hydroquinone | cytosol | 3.2.1.86 | LL032_RS15000 [WP_071613671_1] | -
Phosphoglucomutase | D-Glucose 1-phosphate <-> D-Glucose 6-phosphate | cytosol | 5.4.2.5 | WP_071614372.1 or WP_071614851.1 | -
Acetyl-CoA:acetoacetyl-CoA transferase | Acetoacetate + Acetyl-CoA -> Acetoacetyl-CoA + Acetate | cytosol | 2.8.3.8 | atoD [WP_071611623_1] and LL032_RS03705 [WP_071611624_1] | -
N-Acetylneuraminate lyase | N-Acetylneuraminate -> N-Acetyl-D-mannosamine + Pyruvate | cytosol | 4.1.3.3 | - | -
N-acetyl-D-mannosamine kinase | N-Acetyl-D-mannosamine + ATP -> N-Acetyl-D-mannosamine 6-phosphate + ADP + H+ | cytosol | 2.7.1.60 | hprK [WP_071613706_1] | -
N-acetylmannosamine 6-phosphate epimerase | N-Acetyl-D-mannosamine 6-phosphate <-> N-Acetyl-D-glucosamine 6-phosphate | cytosol | 5.1.3.9 | - | -
N-acetylglucosamine-6-phosphate deacetylase | N-Acetyl-D-glucosamine 6-phosphate + H2O -> Acetate + D-Glucosamine 6-phosphate | cytosol | 3.5.1.25 | nagA [WP_071615045_1] | -
Glucosamine-6-phosphate deaminase | D-Glucosamine 6-phosphate + H2O -> D-Fructose 6-phosphate + Ammonium | cytosol | 3.5.99.6 | nagB [WP_071614108_1] | -
D-fructose 6-phosphate phosphatase | D-Fructose 6-phosphate + H2O -> D-Fructose + Phosphate | cytosol | - | LL032_RS19845 [WP_071612785_1] or LL032_RS13655 [WP_071613930_1] | -
Hexokinase (D-fructose:ATP) | ATP + D-Fructose -> ADP + D-Fructose 6-phosphate + H+ | cytosol | 2.7.1.4 | LL032_RS17775 [WP_071613151_1] | -
Mannose-6-phosphate isomerase | D-Mannose 6-phosphate <-> D-Fructose 6-phosphate | cytosol | 5.3.1.8 | LL032_RS18325 [WP_071613060_1] or LL032_RS02570 [WP_071614878_1] | -
Alcohol dehydrogenase (methanol) | Methanol + NAD+ <-> Formaldehyde + H+ + NADH | cytosol | 1.1.1.244 | - | -
Alcohol dehydrogenase (glycerol) | D-Glyceraldehyde + H+ + NADH <-> Glycerol + NAD+ | cytosol | 1.1.1.72 | WP_071612325.1 and LL032_RS17565 [WP_071613187_1] | -
Glycerol dehydrogenase | Glycerol + NAD+ -> Dihydroxyacetone + H+ + NADH | cytosol | 1.1.1.6 | LL032_RS02280 [WP_071611889_1] | -
Glycerol kinase | ATP + Glycerol -> ADP + Glycerol 3-phosphate + H+ | cytosol | 2.7.1.30 | glpK [WP_071612054_1] or glpK [WP_071612760_1] | -
Glycerol-3-phosphate dehydrogenase (NADP) | Glycerol 3-phosphate + NADP+ <-> Dihydroxyacetone phosphate + H+ + NADPH | cytosol | 1.1.1.94 | WP_071612416.1 or LL032_RS19035 [WP_071612930_1] | -
Rhamnulose-1-phosphate aldolase | L-Rhamnulose 1-phosphate <-> Dihydroxyacetone phosphate + L-Lactaldehyde | cytosol | 4.1.2.19 | rhaD [WP_071611731_1] | -
Tagatose-bisphosphate aldolase | D-Tagatose 1,6-biphosphate <-> Dihydroxyacetone phosphate + Glyceraldehyde 3-phosphate | cytosol | 4.1.2.40 | - | -
Lactaldehyde dehydrogenase | H2O + L-Lactaldehyde + NAD+ -> 2 H+ + L-Lactate + NADH | cytosol | 1.2.1.22 | LL032_RS18495 [WP_071613033_1] | -
Lacaldehyde reductase (S-propane-1,2-diol forming) | H+ + L-Lactaldehyde + NADH <-> (S)-Propane-1,2-diol + NAD+ | cytosol | 1.1.1.77 | fucO [WP_071611732_1] or LL032_RS21395 [WP_071612512_1] | -
Propanediol dehydratase | (S)-Propane-1,2-diol -> H2O + Propanal | cytosol | 4.2.1.28 | LL032_RS02350 [WP_071611876_1] and LL032_RS02345 [WP_071611877_1] and LL032_RS02340 [WP_071611878_1] | -
Glycerol-3-phosphatase | Glycerol 3-phosphate + H2O -> Glycerol + Phosphate | cytosol | 3.1.3.21 | LL032_RS19845 [WP_071612785_1] or LL032_RS13655 [WP_071613930_1] | -
Alcohol dehydrogenase (butanol) | NAD+ + Butanol <-> Butanal + H+ + NADH | cytosol | 1.1.1, 1.1.1.- | adhE [WP_071612378_1] | -
Altronate hydrolase | D-Altronate -> 2-Dehydro-3-deoxy-D-gluconate + H2O | cytosol | 4.2.1.7 | LL032_RS01280 [WP_071612071_1] | -
2-dehydro-3-deoxygluconokinase | 2-Dehydro-3-deoxy-D-gluconate + ATP -> 2-Dehydro-3-deoxy-D-gluconate 6-phosphate + ADP + H+ | cytosol | 2.7.1.45 | LL032_RS01295 [WP_071612068_1] or LL032_RS00680 [WP_071612178_1] | -
L-fucose isomerase | D Arabinose <-> D-Ribulose | cytosol | 5.3.1.3 | mutS [WP_076605252_1] | -
L-arabinose isomerase | L-Arabinose <-> L-Ribulose | cytosol | 5.3.1.4 | araA [WP_071611739_1] | -
L-ribulokinase (L-ribulose) | ATP + L-Ribulose -> ADP + H+ + L-Ribulose 5-phosphate | cytosol | 2.7.1.16 | LL032_RS03100 [WP_071611737_1] | -
L-ribulose-phosphate 4-epimerase | L-Ribulose 5-phosphate <-> D-Xylulose 5-phosphate | cytosol | 5.1.3.4 | araD [WP_071611738_1] or araD [WP_071612500_1] | -
Arginine deiminase | L-Arginine + H2O -> L-Citrulline + Ammonium | cytosol | 3.5.3.6 | LL032_RS02055 [WP_071611931_1] or LL032_RS21715 [WP_071612460_1] or arcA [WP_071613864_1] | -
L-ascorbate 6-phosphate lactonase | L-ascorbate-6-phosphate + H2O -> 3-keto-L-gulonate-6-phosphate + H+ | cytosol | 3.1.1.- | ulaG [WP_071612496_1] | -
3-keto-L-gulonate 6-phosphate decarboxylase | 3-keto-L-gulonate-6-phosphate + H+ -> CO2 + L-Xylulose 5-phosphate | cytosol | 4.1.1.85 | - | -
L-xylulose 5-phosphate 3-epimerase | L-Xylulose 5-phosphate -> L-Ribulose 5-phosphate | cytosol | 5.1.3.22 | LL032_RS21475 [WP_071612499_1] or araD [WP_071612500_1] | -
6-phospho-beta-glucosidase | H2O + 6pgg c -> D-Glucose 6-phosphate + D-Glucose | cytosol | - | LL032_RS15000 [WP_071613671_1] | -
Acetyl-CoA:butyrate-CoA transferase | Acetyl-CoA + Butyrate (n-C4:0) -> Acetate + Butanoyl-CoA | cytosol | 2.8.3.8 | atoD [WP_071611623_1] and LL032_RS03705 [WP_071611624_1] | -
Fatty acid oxidation (Butanoyl-CoA ) | Butanoyl-CoA + FAD + H2O + NAD+ -> Acetoacetyl-CoA + FADH2 + H+ + NADH | cytosol | - | - | -
3,5-cyclic-nucleotide phosphodiesterase | H2O + Cyclic diguanosine monophosphate -> H+ + 5-Phosphoguanylyl(3->5)guanosine | cytosol | - | LL032_RS03565 [WP_071611650_1] or LL032_RS03535 [WP_071611656_1] or LL032_RS01135 [WP_071612097_1] or LL032_RS18985 [WP_071612940_1] or LL032_RS10150 [WP_071614542_1] or LL032_RS08970 [WP_071614732_1] | -
Cytidine hydrolase | Cytidine + H2O -> Cytosine + D-Ribose | cytosol | 3.2.2.8 | LL032_RS03965 [WP_071611585_1] | -
Ribokinase | ATP + D-Ribose -> ADP + H+ + Alpha-D-Ribose 5-phosphate | cytosol | 2.7.1.15 | LL032_RS03970 [WP_071611584_1] or rbsK [WP_071614208_1] | -
Phosphopentomutase | Alpha-D-Ribose 1-phosphate <-> Alpha-D-Ribose 5-phosphate | cytosol | 5.4.2, 5.4.2.2, 5.4.2.7 | deoB [WP_071612475_1] | -
Ribose 5-phosphate phosphatase | H2O + Alpha-D-Ribose 5-phosphate -> Phosphate + D-Ribose | cytosol | - | LL032_RS19845 [WP_071612785_1] or LL032_RS13655 [WP_071613930_1] | -
Deoxyribokinase | ATP + Deoxyribose -> 2-Deoxy-D-ribose 5-phosphate + ADP + H+ | cytosol | 2.7.1.15 | rbsK [WP_071614208_1] | -
Deoxyribose-phosphate aldolase | 2-Deoxy-D-ribose 5-phosphate -> Acetaldehyde + Glyceraldehyde 3-phosphate | cytosol | 4.1.2.4 | deoC [WP_071612473_1] | -
Phosphopentomutase 2 (deoxyribose) | 2-Deoxy-D-ribose 1-phosphate <-> 2-Deoxy-D-ribose 5-phosphate | cytosol | 5.4.2.7 | deoB [WP_071612475_1] | -
Beta-fructofuranosidase | H2O + Sucrose 6-phosphate -> D-Fructose + D-Glucose 6-phosphate | cytosol | 3.2.1.26 | LL032_RS05900 [WP_084647321_1] | -
Fructose-1-phosphate kinase | ATP + D-Fructose 1-phosphate -> ADP + D-Fructose 1,6-bisphosphate + H+ | cytosol | 2.7.1.56 | pfkB [WP_071610938_1] or pfkB [WP_071611811_1] or pfkB [WP_071612194_1] | -
A-galactosidase (melibiose) | H2O + Melibiose -> D-Galactose + D-Glucose | cytosol | 3.2.1.22 | LL032_RS02745 [WP_071611802_1] or LL032_RS21525 [WP_071612491_1] or LL032_RS20100 [WP_071612740_1] | -
Galactokinase | ATP + D-Galactose <-> ADP + Alpha-D-Galactose 1-phosphate + H+ | cytosol | 2.7.1.6 | LL032_RS14125 [WP_071613859_1] | -
UDPglucose--hexose-1-phosphate uridylyltransferase | Alpha-D-Galactose 1-phosphate + UDPglucose <-> D-Glucose 1-phosphate + UDPgalactose | cytosol | 2.7.7.12 | - | -
UDPglucose 4-epimerase | UDPglucose <-> UDPgalactose | cytosol | 5.1.3.2 | LL032_RS18345 [WP_071613056_1] or WP_071613455.1 or WP_071613458.1 or galE [WP_071613911_1] or WP_071614245.1 or galE [WP_071614486_1] or WP_084647498.1 | -
Galactitol-1-phosphate dehydrogenase | Galactitol 1-phosphate + NAD+ <-> H+ + NADH + D-Tagatose 6-phosphate | cytosol | 1.1.1.251, 1.1.1. | LL032_RS06205 [WP_071611208_1] | -
Phosphofructokinase | ATP + D-Tagatose 6-phosphate -> ADP + H+ + D-Tagatose 1,6-biphosphate | cytosol | 2.7.1.56 | LL032_RS14510 [WP_071613744_1] or pfkA [WP_071614449_1] | -
Glucuronate isomerase (D-glucuronate) | D-Glucuronate <-> D-Fructuronate | cytosol | 5.3.1.12 | uxaC [WP_071612064_1] | -
Mannonate oxidoreductase | D-Mannonate + NAD+ <-> D-Fructuronate + H+ + NADH | cytosol | 1.1.1.57 | LL032_RS06225 [WP_071611205_1] | -
Glucuronate isomerase (D-galacturonate) | D-Galacturonate <-> D-Tagaturonate | cytosol | 5.3.1.12 | uxaC [WP_071612064_1] | -
Tagaturonate reductase | D-Altronate + NAD+ <-> H+ + NADH + D-Tagaturonate | cytosol | 1.1.1.58 | LL032_RS01285 [WP_071612070_1] | -
3-hydroxyadipyl-CoA dehydrogenase (NAD+) | (3S)-3-Hydroxyadipyl-CoA + NAD+ <-> H+ + NADH + 3-Oxoadipyl-CoA | cytosol | 1.1.1.35 | - | -
Hydroxypyruvate reductase (NADH) | H+ + Hydroxypyruvate + NADH -> (R)-Glycerate + NAD+ | cytosol | 1.1.1.81 | LL032_RS05675 [WP_071611301_1] or LL032_RS13955 [WP_071613892_1] or LL032_RS13700 [WP_071613921_1] | -
Acetyl-CoA:hexanoate-CoA transferase | Acetyl-CoA + Hexanoate (n-C6:0) -> Acetate + Hexanoyl-CoA (n-C6:0CoA) | cytosol | 2.8.3.8 | atoD [WP_071611623_1] and LL032_RS03705 [WP_071611624_1] | -
Ketoinositol reductase | Myo-Inositol + NADP+ <-> H+ + NADPH + 2-Inosose | cytosol | - | LL032_RS20175 [WP_071612726_1] or iolG [WP_071614932_1] | -
B-galactosidase | H2O + Lactose -> D-Galactose + D-Glucose | cytosol | 3.2.1.23 | LL032_RS03665 [WP_071611631_1] or LL032_RS21825 [WP_071612441_1] or lacZ [WP_071612546_1] | -
B-galactosidase | H2O + Lactose -> D-Galactose + D-Glucose | periplasm | 3.2.1.23 | LL032_RS21825 [WP_071612441_1] | -
Maltodextrin glucosidase (maltoheptaose) | H2O + Maltoheptaose -> D-Glucose + Maltohexaose | cytosol | 3.2.1.20 | LL032_RS21525 [WP_071612491_1] | -
Maltodextrin glucosidase (maltohexaose) | H2O + Maltohexaose -> D-Glucose + Maltopentaose | cytosol | 3.2.1.20 | LL032_RS21525 [WP_071612491_1] | -
Maltodextrin glucosidase (maltopentaose) | H2O + Maltopentaose -> D-Glucose + Maltotetraose | cytosol | 3.2.1.74 | LL032_RS21525 [WP_071612491_1] | -
Maltodextrin glucosidase (maltotetraose) | H2O + Maltotetraose -> D-Glucose + Maltotriose | cytosol | - | LL032_RS21525 [WP_071612491_1] | -
Maltodextrin glucosidase (maltotriose) | H2O + Maltotriose -> D-Glucose + Maltose | cytosol | 3.2.1.20 | LL032_RS21525 [WP_071612491_1] | -
D-mannonate hydrolyase | D-Mannonate -> 2-Dehydro-3-deoxy-D-gluconate + H2O | cytosol | 4.2.1.8 | uxuA [WP_071612151_1] | -
2-Oxobutanoate formate lyase | 2-Oxobutanoate + CoA -> Formate + Propanoyl-CoA | cytosol | 2.3.1.54 | WP_071614328.1 and WP_071614329.1 | -
Pyruvate synthase | 2-Oxobutanoate + CoA + Ferredoxin (oxidized form 4:2) <-> CO2 + H+ + Propanoyl-CoA + Ferredoxin (reduced form 4:2) | cytosol | - | - | -
4-methyl-2-oxopentaoate dehydrogenase (ferredoxin) | 4-Methyl-2-oxopentanoate + CoA + Ferredoxin (oxidized form 4:2) <-> CO2 + H+ + Isovaleryl-CoA + Ferredoxin (reduced form 4:2) | cytosol | - | - | -
3-oxoacid CoA-transferase (Succinyl-CoA: 3-methylbutanoate) | Succinyl-CoA + 3-Methylbutanoic acid <-> Succinate + Isovaleryl-CoA | cytosol | - | LL032_RS18480 [WP_071614955_1] | -
Propanoyl-CoA: succinate CoA-transferase | Propanoyl-CoA + Succinate -> Propionate (n-C3:0) + Succinyl-CoA | cytosol | 2.8.3.1 | LL032_RS18490 [WP_071614954_1] | -
Acetate-CoA ligase (ADP-forming) | ATP + CoA + Propionate (n-C3:0) -> ADP + Phosphate + Propanoyl-CoA | cytosol | 6.2.1.13 | - | -
Phosphate acetyltransferase | Phosphate + Propanoyl-CoA -> CoA + Propanoyl phosphate | cytosol | 2.3.1.8 | pta [WP_071613249_1] | -
Propionate kinase | ADP + Propanoyl phosphate <-> ATP + Propionate (n-C3:0) | cytosol | 2.7.2.15 | LL032_RS17230 [WP_071613248_1] | -
Phenylacetate-CoA ligase | ATP + CoA + Phenylacetic acid -> AMP + Phenylacetyl-CoA + Diphosphate | cytosol | 6.2.1.30 | LL032_RS02105 [WP_071611922_1] | -
Phosphoglycolate phosphatase | 2-Phosphoglycolate + H2O -> Glycolate + Phosphate | cytosol | 3.1.3.18 | LL032_RS16075 [WP_071613522_1] or WP_071614851.1 or LL032_RS04095 [WP_084647345_1] | -
Phosphomannomutase | D-Mannose 1-phosphate <-> D-Mannose 6-phosphate | cytosol | 5.4.2.8 | LL032_RS18270 [WP_071613070_1] | -
Mannose 6-phosphate phosphatase | H2O + D-Mannose 6-phosphate -> D-Mannose + Phosphate | cytosol | - | LL032_RS19845 [WP_071612785_1] or LL032_RS13655 [WP_071613930_1] | -
Hexokinase (D-mannose:ATP) | ATP + D-Mannose -> ADP + H+ + D-Mannose 6-phosphate | cytosol | 2.7.1.7 | - | -
L-rhamnose isomerase | L-Rhamnose <-> L-Rhamnulose | cytosol | 5.3.1.14 | rhaA [WP_071611714_1] | -
Rhamnulokinase | ATP + L-Rhamnulose -> ADP + H+ + L-Rhamnulose 1-phosphate | cytosol | 2.7.1.5 | rhaB [WP_071611713_1] | -
Sucrose hydrolyzing enzyme | H2O + Sucrose -> D-Fructose + D-Glucose | cytosol | 3.2.1.48 | LL032_RS05900 [WP_084647321_1] | -
Uridine hydrolase | H2O + Uridine -> D-Ribose + Uracil | cytosol | 3.2.2.3 | LL032_RS03965 [WP_071611585_1] | -
Xylose isomerase | D-Xylose <-> D-Xylulose | cytosol | 5.3.1.5 | - | -
Xylulokinase | ATP + D-Xylulose -> ADP + H+ + D-Xylulose 5-phosphate | cytosol | 2.7.1.17 | xylB [WP_071613877_1] | -

Genes: LL032_RS05875, LL032_RS15000, atoD, LL032_RS03705, nagA, WP_071612325.1, LL032_RS17565, adhE, LL032_RS01280, hprK, mutS, araA, LL032_RS02055, LL032_RS21715, arcA, ulaG, LL032_RS03565, LL032_RS03535, LL032_RS01135, LL032_RS18985, LL032_RS10150, LL032_RS08970, LL032_RS03965, LL032_RS01295, LL032_RS00680, rbsK, deoC, LL032_RS19845, LL032_RS13655, LL032_RS05900, pfkB, WP_071612416.1, LL032_RS19035, nagB, LL032_RS14125, LL032_RS02745, LL032_RS21525, LL032_RS20100, LL032_RS06205, LL032_RS02280, glpK, uxaC, LL032_RS17775, LL032_RS05675, LL032_RS13955, LL032_RS13700, LL032_RS20175, iolG, LL032_RS03665, LL032_RS21825, lacZ, LL032_RS18495, fucO, LL032_RS21395, LL032_RS18325, LL032_RS02570, LL032_RS06225, uxuA, WP_071614328.1, WP_071614329.1, LL032_RS18480, LL032_RS02105, LL032_RS14510, pfkA, LL032_RS16075, WP_071614851.1, LL032_RS04095, WP_071614372.1, LL032_RS18270, LL032_RS17230, LL032_RS18490, LL032_RS02350, LL032_RS02345, LL032_RS02340, deoB, pta, LL032_RS03970, LL032_RS03100, araD, rhaA, rhaB, rhaD, LL032_RS01285, LL032_RS18345, WP_071613455.1, WP_071613458.1, galE, WP_071614245.1, WP_084647498.1, LL032_RS21475, xylB

Subsystem: Alternate Carbon Metabolism